# Nutrient uptake > nitrogen assimilation > glutamate deamination > glutamate dehydrogenase

Organism: Acer truncatum
Source: MapMan bin assignment (PLAZA 5.0)

Genes assigned to this bin (5):
- Atru.chr1.3631
- Atru.chr1.3635
- Atru.chr4.2980
- Atru.chr6.1974
- Atru.chr9.1209

Identifier: 25.1.5.1
Parent bin: Nutrient uptake > nitrogen assimilation > glutamate deamination
